2817476.3 (emmamglass/ProbioticsAndWomensHealth): Valine, leucine and isoleucine degradation
Organism: Bacillus sanguinis
23 reactions and 29 genes.
The model file names no subsystems; reactions are grouped by the subsystem or pathway that their identifiers have in BiGG, VMH, KEGG or MetaCyc, so a group may be only a fragment of its pathway.
The model names genes by KEGG entries, such as bwd:CT694_10475. These are probably homologs, not this organism's own genes.

1. Methylmalonyl-Coa Epimerase (rxn01996_c), EC 5.1.99.1
   L-methylmalonyl-CoA <=> D-methylmalonyl-CoA  (cytosol)
   Genes: bwd:CT694_10475 or gfe:Gferi_16885

2. Isovaleryl-Coa Dehydrogenase (rxn27956_c), EC 1.3.8.4, 1.3.99.10, 1.3.99.3
   Isovaleryl-CoA + FAD <=> Dimethylacryloyl-CoA + FADH2  (cytosol)
   Genes: boz:DBV39_08730 or btk:BT9727_2128 or btk:BT9727_2327

3. Enoyl-Coa Hydratase, 3-Hydroxyisovaleryl-Coa Forming (rxn35541_c), EC 4.2.1.17
   H2O + Dimethylacryloyl-CoA <=> 3-Hydroxyisovaleryl-CoA  (cytosol)
   Genes: dex:HWD60_13890 or bson:S101395_02532

4. Valine Transaminase (rxn38055_c), EC 2.6.1.42, 2.6.1.6
   L-Valine + 2-Oxoglutarate <=> L-Glutamate + 3-Methyl-2-oxobutanoate  (cytosol)
   Genes: bcr:BCAH187_A1965 or bca:BCE_1516

5. Isoleucine Transaminase (rxn38053_c), EC 2.6.1.42
   L-Isoleucine + 2-Oxoglutarate <=> L-Glutamate + 3MOP  (cytosol)
   Genes: bcr:BCAH187_A1965 or bca:BCE_1516

6. BRANCHED-CHAINAMINOTRANSFERLEU-RXN (rxn38054_c), EC 2.6.1.42, 2.6.1.6, 2.6.1.67
   L-Leucine + 2-Oxoglutarate <=> 4MOP + L-Glutamate  (cytosol)
   Genes: bcr:BCAH187_A1965 or bca:BCE_1516

7. L-3-Amino-isobutanoate:2-oxoglutarate aminotransferase (rxn02926_c), EC 2.6.1.22
   L-3-Amino-isobutyrate + 2-Oxoglutarate <=> L-Glutamate + 3-Oxo-2-methylpropanoate  (cytosol)
   Genes: bwd:CT694_01955

8. (S)-Methylmalonate semialdehyde:NAD+ oxidoreductase (rxn32720_c), EC 1.2.1.3
   3-Oxo-2-methylpropanoate + H2O + NAD <=> Methylmalonate + NADH + 2 H+  (cytosol)
   Genes: sld:T261_0279 or btk:BT9727_1176 or bty:Btoyo_0767 or ban:BA_2831

9. L-leucine:NAD+ oxidoreductase(deaminating) (rxn00804_c), EC 1.4.1.9
   L-Leucine + H2O + NAD <=> 4MOP + NADH + NH3 + H+  (cytosol)
   Genes: bce:BC4162

10. 3-methyl-2-oxobutanoate dehydrogenase, 4-Methyl-2-oxopentanoate transforming (rxn35554_c), EC 1.2.4.4
   TPP + H+ + 4MOP <=> 3-Methyl-1-hydroxybutyl-TPP + CO2  (cytosol)
   Genes: blr:BRLA_c017250 or vbl:L21SP4_02476 or sta:STHERM_c19760 or bce:BC4158 or bcb:BCB4264_A4272

11. 3-methyl-2-oxobutanoate dehydrogenase, 3-Methyl-2-oxopentanoate transforming (rxn35553_c), EC 1.2.4.4
   TPP + H+ + 3MOP <=> 2-Methyl-1-hydroxybutyl-TPP + CO2  (cytosol)
   Genes: blr:BRLA_c017250 or vbl:L21SP4_02476 or sta:STHERM_c19760 or bce:BC4158 or bcb:BCB4264_A4272

12. L-Valine:NAD+ oxidoreductase(deaminating) (rxn01045_c), EC 1.4.1.-, 1.4.1.23, 1.4.1.9
   H2O + NAD + L-Valine <=> NADH + NH3 + H+ + 3-Methyl-2-oxobutanoate  (cytosol)
   Genes: bce:BC4162

13. 3-methyl-2-oxobutanoate dehydrogenase (rxn35549_c), EC 1.2.4.4
   TPP + H+ + 3-Methyl-2-oxobutanoate <=> CO2 + 2-Methyl-1-hydroxypropyl-TPP  (cytosol)
   Genes: blr:BRLA_c017250 or vbl:L21SP4_02476 or sta:STHERM_c19760 or bce:BC4158 or bcb:BCB4264_A4272

14. 3-methyl-2-oxobutanoate dehydrogenase, 2-Methyl-1-hydroxypropyl-ThPP transforming (rxn35551_c), EC 1.2.4.4
   2-Methyl-1-hydroxypropyl-TPP + Lipoamide <=> TPP + S-(2-Methylpropionyl)-dihydrolipoamide  (cytosol)
   Genes: blr:BRLA_c017250 or vbl:L21SP4_02476 or sta:STHERM_c19760 or bce:BC4158 or bcb:BCB4264_A4272

15. Dihydrolipoyllysine-Residue (2-Methylpropanoyl)Transferase, Isobutyryl-Coa Forming (rxn35538_c), EC 2.3.1.168
   CoA + S-(2-Methylpropionyl)-dihydrolipoamide <=> Isobutyryl-CoA + Dihydrolipoamide  (cytosol)
   Genes: bcr:BCAH187_A4290

16. 3-Hydroxy-2-methylpropanoate:NAD+ oxidoreductase (rxn35544_c), EC 1.1.1.31, 1.1.1.35
   (2R)-3-hydroxy-2-methylpropanoate + NAD <=> (2S)-2-methyl-3-oxopropanoate + NADH + H+  (cytosol)
   Genes: rhj:HZY79_16025 or bcef:BcrFT9_03154 or tbi:Tbis_2099

17. Methylmalonate-Semialdehyde Dehydrogenase (Acylating) (rxn35548_c), EC 1.2.1.27
   NAD + CoA + (2S)-2-methyl-3-oxopropanoate <=> NADH + CO2 + Propionyl-CoA  (cytosol)
   Genes: ban:BA_2354

18. Acetyl-Coa C-Acyltransferase (rxn33120_c), EC 2.3.1.16, 2.3.1.9
   2-Methylacetoacetyl-CoA + CoA <=> Acetyl-CoA + Propionyl-CoA  (cytosol)
   Genes: bcef:BcrFT9_03999

19. Propionyl-Coa Carboxylase (rxn20619_c), EC 6.4.1.3
   ATP + Propionyl-CoA + H2CO3 => ADP + Phosphate + H+ + D-methylmalonyl-CoA  (cytosol)
   Genes: jte:ASJ30_11395

20. (S)-3-Hydroxyisobutyryl-CoA hydro-lyase (rxn02949_c), EC 4.2.1.17
   Methacrylyl-CoA + H2O <=> (S)-3-Hydroxyisobutyryl-CoA  (cytosol)
   Genes: dex:HWD60_13890 or bson:S101395_02532

21. Unsaturated Acyl-Coa Hydratase (rxn37861_c), EC 4.2.1.17
   2-methyl-3-hydroxy-butyryl-CoA <=> Tiglyl-CoA + H2O  (cytosol)
   Genes: dex:HWD60_13890 or bson:S101395_02532

22. Methylglutaconyl-Coa Hydratase (rxn32471_c), EC 4.2.1.18
   HMG-CoA <=> 3-Methylglutaconyl-CoA + H2O  (cytosol)
   Genes: agn:AFK25_01030

23. (R)-Methylmalonyl-Coa Coa-Carbonylmutase (rxn20202_c), EC 5.4.99.2
   L-methylmalonyl-CoA <=> Succinyl-CoA  (cytosol)
   Genes: lis:LIL_20263